Organism: Tripterygium wilfordii
Source: MapMan bin assignment (PLAZA 5.0)

Genes assigned to this bin (14):
TWI09G1216, TWI31G0125, TWI31G0799, TWI34G0539, TWI34G1353, TWI36G1553, TWI63G0070, TWI73G0505, TWI75G0961, TWI75G1080, TWI75G1794, TWI79G0216, TWI79G0466, TWI79G1381

MapMan bin: Solute transport > carrier-mediated transport > MFS superfamily > SP family > polyol/monosaccharide transporter (PLT)
Identifier: 24.2.2.1.7
Parent bin: Solute transport > carrier-mediated transport > MFS superfamily > SP family
